Primary bile acid biosynthesis in Verticillium albo-atrum (strain VaMs.102 / ATCC MYA-4576 / FGSC 10136)
Subsystem of Path2Models BMID000000142552, a genome-scale metabolic model of Verticillium albo-atrum (strain VaMs.102 / ATCC MYA-4576 / FGSC 10136). It holds 2 reactions and 1 gene.
The model assigns no subsystems; reactions are grouped by the KEGG pathway of their KEGG reaction, so a group may be only a fragment of its pathway. Arrows are two-way because the pipeline did not curate directions.

reaction | equation | compartment | EC | gene rule | PMID
MNXR18350_i: 3alpha,7alpha-dihydroxy-5beta-cholestanoyl-CoA 25-epimerase | (25R)-3alpha,7alpha-dihydroxy-5beta-cholestan-26-oyl-CoA(4-) <=> (25S)-3α,7α-dihydroxy-5β-cholestanoyl-CoA | intracellular | 5.1.99.4 | VDBG_04057 | -
MNXR60899_i: 3alpha,7alpha,12alpha-trihydroxy-5beta-cholestan-26-oyl-CoA 25-epimerase | (25R)-3alpha,7alpha,12alpha-trihydroxy-5beta-cholestan-26-oyl-CoA(4-) <=> (25S)-3α,7α,12α-trihydroxy-5β-cholestanoyl-CoA | intracellular | 5.1.99.4 | VDBG_04057 | -